MapMan bin: RNA processing > RNA 3'-end processing > mRNA polyadenylation > poly(A) RNA polymerase activity
Species: Malus domestica
Database: MapMan bin assignment (PLAZA 5.0)
Identifier: 16.3.1.1
Parent bin: RNA processing > RNA 3'-end processing > mRNA polyadenylation
Child terms with annotated genes: RNA processing > RNA 3'-end processing > mRNA polyadenylation > poly(A) RNA polymerase activity > poly(A) RNA polymerase (8); RNA processing > RNA 3'-end processing > mRNA polyadenylation > poly(A) RNA polymerase activity > poly(A) RNA polymerase regulatory protein (4)

RNA processing > RNA 3'-end processing > mRNA polyadenylation > poly(A) RNA polymerase activity > poly(A) RNA polymerase (8):
MD17G1182800, MD09G1202000, MD17G1263100, MD06G1222200, MD14G1231300, MD09G1202100, MD09G1233900, MD08G1110400

RNA processing > RNA 3'-end processing > mRNA polyadenylation > poly(A) RNA polymerase activity > poly(A) RNA polymerase regulatory protein (4):
- MD00G1037000
- MD01G1034000
- MD01G1174000
- MD07G1240900
